# Bacterial chemotaxis - Sedimentibacter sp. zth1
KEGG pathway sedz02030
Organism: Sedimentibacter sp. zth1 (Prokaryotes > Bacteria > other Bacillota > Sedimentibacter)
Projected from a reference pathway through KEGG orthologs, so not all of it need apply to this organism.
Class: Cellular Processes > Cell motility

Interactions and regulation (reference wiring, genes placed by orthology):
  Key: -> activation, -| inhibition, => induced expression, =| repressed expression, --- binding, -+- dissociation, ..> indirect effect, -/- lost interaction, ... state change.
  JYG23_07450 [cheA] -> JYG23_07550 [cheY]/JYG23_13940 [cheY]; JYG23_07435 [cheB]; JYG23_12605 [cheV] (phosphorylation)
  JYG23_07435 [cheB] -> JYG23_07730 [mcp] group (JYG23_07730 [mcp], JYG23_08520 [mcp], JYG23_09120 [mcp], JYG23_12485 [mcp], JYG23_12505 [mcp], JYG23_12955 [mcp], JYG23_13765 [mcp], JYG23_13830 [mcp]) (demethylation, inhibition)
  JYG23_07730 [mcp] group -> the complex of JYG23_07445 [cheW] + JYG23_07450 [cheA]
  JYG23_07550 [cheY]/JYG23_13940 [cheY] ..> the complex of fliY + fliM + fliG
  JYG23_07550 [cheY]/JYG23_13940 [cheY] -+- JYG23_07495 [cheC]
  JYG23_07495 [cheC] --- JYG23_07490 [cheD]
  JYG23_07490 [cheD] -> JYG23_07730 [mcp] group
  the complex of fliY + fliM + fliG ..> the complex of JYG23_07570 [motA] + JYG23_07565 [motB]
  JYG23_07440 [cheR] -> JYG23_07730 [mcp] group (methylation, inhibition)
  fliY -| JYG23_07550 [cheY]/JYG23_13940 [cheY] (dephosphorylation)

Genes:
  JYG23_07730: transporter substrate-binding domain-containing protein [K03406]
  JYG23_08520: cache domain-containing protein [K03406]
  JYG23_09120: HAMP domain-containing protein [K03406]
  JYG23_12485: HAMP domain-containing protein [K03406]
  JYG23_12505: HAMP domain-containing protein [K03406]
  JYG23_12955: HAMP domain-containing protein [K03406]
  JYG23_13765: HAMP domain-containing protein [K03406]
  JYG23_13830: CHASE3 domain-containing protein [K03406]
  JYG23_07450: chemotaxis protein CheA [K03407; EC 2.7.13.3]
  JYG23_07445: purine-binding chemotaxis protein CheW [K03408]
  JYG23_07550: response regulator [K03413]
  JYG23_13940: response regulator [K03413]
  JYG23_07495: chemotaxis protein CheC [K03410]
  JYG23_07435: chemotaxis response regulator protein-glutamate methylesterase [K03412; EC 3.1.1.61, 3.5.1.44]
  JYG23_12605: chemotaxis protein CheV [K03415]
  JYG23_07490: chemotaxis protein CheD [K03411; EC 3.5.1.44]
  JYG23_07440: protein-glutamate O-methyltransferase CheR [K00575; EC 2.1.1.80]
  fliG (JYG23_07615): flagellar motor switch protein FliG [K02410]
  fliM (JYG23_07560): flagellar motor switch protein FliM [K02416]
  fliY (JYG23_07555): flagellar motor switch phosphatase FliY [K02417]
  JYG23_07570: MotA/TolQ/ExbB proton channel family protein [K02556]
  JYG23_07565: flagellar motor protein MotB [K02557]
